Organism: Caenimonas koreensis DSM 17982. Proteins placed by automatic annotation (unreviewed entries).

Member: UDP-glucose 4-epimerase (EC 5.1.3.2). Genes: galE (GHT07_04005, A0A844AQI0)
  UDP-alpha-D-glucose = UDP-alpha-D-galactose [RHEA:22168]

Pathway: galactose metabolism (carbohydrate metabolism) in Caenimonas koreensis DSM 17982.
